Protein homeostasis > ubiquitin-proteasome system > ubiquitin-fold protein deconjugation > RUB deconjugation > COP9 signalosome complex > component CSN7
Dioscorea dumetorum, MapMan bin assignment (PLAZA 5.0)

Identifier: 19.2.3.3.1.7
Parent bin: Protein homeostasis > ubiquitin-proteasome system > ubiquitin-fold protein deconjugation > RUB deconjugation > COP9 signalosome complex

Genes assigned to this bin (3):
- DDU052G0008
- DDU102G0079
- DDU643G0117
